Propanoate metabolism - Candidatus Planktophila sulfonica
KEGG pathway psuf00640
Organism: Candidatus Planktophila sulfonica (Prokaryotes > Bacteria > Actinomycetota > Planktophila)
Genes are placed on KEGG's reference pathway by orthology. The organism may not use every step.
Class: Metabolism > Carbohydrate metabolism

Reactions:
* 3-Oxopropanoate => Acetyl-CoA. 3-Oxopropanoate + CoA + NAD+ <=> Acetyl-CoA + CO2 + NADH + H+ (R00705, EC 1.2.1.18, 1.2.1.27). Catalysed by malonate-semialdehyde dehydrogenase (acetylating) / methylmalonate-semialdehyde dehydrogenase: A1sIA56_01505.
* 3-Oxopropanoate => Acetyl-CoA. 3-Oxopropanoate + CoA + NADP+ <=> Acetyl-CoA + CO2 + NADPH + H+ (R00706, EC 1.2.1.18). Catalysed by malonate-semialdehyde dehydrogenase (acetylating) / methylmalonate-semialdehyde dehydrogenase: A1sIA56_01505.
* Propanoyl-CoA => (S)-Methylmalonyl-CoA. ATP + Propanoyl-CoA + HCO3- <=> ADP + Orthophosphate + (S)-Methylmalonyl-CoA (R01859, EC 6.4.1.3). Catalysed by acetyl-CoA/propionyl-CoA/long-chain acyl-CoA carboxylase, biotin carboxylase, biotin carboxyl carrier protein: A1sIA56_05180; acetyl-CoA/propionyl-CoA carboxylase carboxyl transferase subunit: A1sIA56_01865; propionyl-CoA/long-chain acyl-CoA carboxylase carboxyl transferase subunit: A1sIA56_05165.
* (Z)-But-2-ene-1,2,3-tricarboxylate <=> (2S,3R)-3-Hydroxybutane-1,2,3-tricarboxylate. (2S,3R)-3-Hydroxybutane-1,2,3-tricarboxylate <=> (Z)-But-2-ene-1,2,3-tricarboxylate + H2O (R04425, EC 4.2.1.99). Catalysed by aconitate hydratase A / 2-methylisocitrate dehydratase: A1sIA56_04100.
* Propanoyl-CoA <=> Propionyladenylate. Propionyladenylate + CoA <=> AMP + Propanoyl-CoA (R00926, EC 6.2.1.1). Catalysed by acetyl-CoA synthetase: A1sIA56_06320.
* Propionyladenylate <=> Propanoate. ATP + Propanoate <=> Diphosphate + Propionyladenylate (R01354, EC 6.2.1.1). Catalysed by acetyl-CoA synthetase: A1sIA56_06320.
* Enzyme N6-(dihydrolipoyl)lysine => Enzyme N6-(lipoyl)lysine. Enzyme N6-(dihydrolipoyl)lysine + NAD+ <=> Enzyme N6-(lipoyl)lysine + NADH + H+ (R07618, EC 1.8.1.4). Catalysed by dihydrolipoyl dehydrogenase: A1sIA56_03895.
* beta-Alanine <=> 3-Oxopropanoate. beta-Alanine + 2-Oxoglutarate <=> 3-Oxopropanoate + L-Glutamate (R00908, EC 2.6.1.19). Catalysed by 4-aminobutyrate aminotransferase / (S)-3-amino-2-methylpropionate transaminase / 5-aminovalerate transaminase: A1sIA56_01550.
* Acetyl-CoA => Malonyl-CoA. ATP + Acetyl-CoA + HCO3- <=> ADP + Orthophosphate + Malonyl-CoA (R00742, EC 6.4.1.2). Catalysed by acetyl-CoA/propionyl-CoA/long-chain acyl-CoA carboxylase, biotin carboxylase, biotin carboxyl carrier protein: A1sIA56_05180; acetyl-CoA/propionyl-CoA carboxylase carboxyl transferase subunit: A1sIA56_01865.
* (S)-Methylmalonate semialdehyde => Propanoyl-CoA. (S)-Methylmalonate semialdehyde + CoA + NAD+ <=> Propanoyl-CoA + CO2 + NADH + H+ (R00935, EC 1.2.1.27). Catalysed by malonate-semialdehyde dehydrogenase (acetylating) / methylmalonate-semialdehyde dehydrogenase: A1sIA56_01505.
* Succinate <=> Succinyl-CoA. ATP + Succinate + CoA <=> ADP + Orthophosphate + Succinyl-CoA (R00405, EC 6.2.1.5). Catalysed by succinyl-CoA synthetase alpha subunit: A1sIA56_05295; succinyl-CoA synthetase beta subunit: A1sIA56_05300.
